DTTP biosynthesis in Kangiella koreensis DSM 16069

Class: Pyrimidine metabolism. Proteins placed by automatic annotation (unreviewed entries).

Member: thymidylate synthase (EC 2.1.1.45). Genes: thyA (Kkor_2414, C7R933)
  dUMP + (6R)-5,10-methylene-5,6,7,8-tetrahydrofolate = 7,8-dihydrofolate + dTMP [RHEA:12104]
